EMBL GEMs Arthrobacter nitrophenolicus SJCon: Glyoxylate and dicarboxylate metabolism
Organism: Arthrobacter nitrophenolicus SJCon
3 reactions and 4 genes.
The model file names no subsystems; reactions are grouped by the subsystem or pathway that their identifiers have in BiGG, VMH, KEGG or MetaCyc, so a group may be only a fragment of its pathway.

1. Glycolate oxidase, EC 1.1.3.15
   Glycolate + O2 -> Glyoxylate + Hydrogen peroxide  (cytosol)
   Genes: WP_035753647.1

2. Glyoxylate oxidase
   Glyoxylate + H2O + Nicotinamide adenine dinucleotide -> 2 H+ + Nicotinamide adenine dinucleotide - reduced + Oxalate  (cytosol)
   Genes: WP_009356802.1 or WP_009357177.1

3. Glycine oxidase, EC 1.4.3.19, 1.4.3.3
   Glycine + H2O + O2 -> Glyoxylate + Hydrogen peroxide + Ammonium  (cytosol)
   Genes: WP_009357705.1